Coenzyme metabolism > iron-sulfur cluster assembly machinery > mitochondrial ISC system > assembly phase
Brachypodium distachyon, MapMan bin assignment (PLAZA 5.0)

Identifier: 7.11.2.1
Parent bin: Coenzyme metabolism > iron-sulfur cluster assembly machinery > mitochondrial ISC system
Child terms with annotated genes: Coenzyme metabolism > iron-sulfur cluster assembly machinery > mitochondrial ISC system > assembly phase > cysteine desulfurase (NFS1) (1); Coenzyme metabolism > iron-sulfur cluster assembly machinery > mitochondrial ISC system > assembly phase > scaffold protein (ISU) (2); Coenzyme metabolism > iron-sulfur cluster assembly machinery > mitochondrial ISC system > assembly phase > frataxin (1); Coenzyme metabolism > iron-sulfur cluster assembly machinery > mitochondrial ISC system > assembly phase > assembly factor (ISD11) (2); Coenzyme metabolism > iron-sulfur cluster assembly machinery > mitochondrial ISC system > assembly phase > adrenodoxin (2); Coenzyme metabolism > iron-sulfur cluster assembly machinery > mitochondrial ISC system > assembly phase > adrenodoxin oxidoreductase (1)

Coenzyme metabolism > iron-sulfur cluster assembly machinery > mitochondrial ISC system > assembly phase > cysteine desulfurase (NFS1) (1):
- LOC100825765 (cysteine desulfurase, mitochondrial)

Coenzyme metabolism > iron-sulfur cluster assembly machinery > mitochondrial ISC system > assembly phase > scaffold protein (ISU) (2):
LOC100837072, LOC100844370

Coenzyme metabolism > iron-sulfur cluster assembly machinery > mitochondrial ISC system > assembly phase > frataxin (1):
- LOC100824478 (frataxin, mitochondrial)

Coenzyme metabolism > iron-sulfur cluster assembly machinery > mitochondrial ISC system > assembly phase > assembly factor (ISD11) (2):
- LOC100829427 (LYR motif-containing protein 4)
- LOC100833210 (LYR motif-containing protein 4)

Coenzyme metabolism > iron-sulfur cluster assembly machinery > mitochondrial ISC system > assembly phase > adrenodoxin (2):
LOC100839282 LOC100841673

Coenzyme metabolism > iron-sulfur cluster assembly machinery > mitochondrial ISC system > assembly phase > adrenodoxin oxidoreductase (1):
- LOC100845899 (NADPH:adrenodoxin oxidoreductase, mitochondrial)
